Cell cycle organisation > cytokinesis > phragmoplast disassembly > NACK-PQR signalling pathway > MAPK-kinase (NQK/ANQ)
Carpinus fangiana, MapMan bin assignment (PLAZA 5.0)

Identifier: 13.4.4.1.3
Parent bin: Cell cycle organisation > cytokinesis > phragmoplast disassembly > NACK-PQR signalling pathway

Genes assigned to this bin (1):
- Cfa003048
